Nitrogen metabolism in Halalkalicoccus jeotgali B3
Subsystem of KBase model GCF_000196895.1, a genome-scale metabolic model of Halalkalicoccus jeotgali B3. It holds 4 reactions and 6 genes.
The model file names no subsystems; reactions are grouped by the subsystem or pathway that their identifiers have in BiGG, VMH, KEGG or MetaCyc, so a group may be only a fragment of its pathway.

reaction | equation | compartment | EC | gene rule | PMID
rxn00102_c0: carbonate hydro-lyase (carbon-dioxide-forming) | H+ + H2CO3 <-> H2O + CO2 | cytosol | 4.2.1.1 | HACJB3_RS12765 | -
rxn05893_c0: Ammonia:ferredoxin oxidoreductase | 2 H2O + NH3 + 6 Oxidizedferredoxin <-> 8 H+ + Nitrite + 6 Reducedferredoxin | cytosol | 1.7.7.1 | HACJB3_RS00045 and HACJB3_RS01240 and HACJB3_RS09840 | -
rxn00568_c0: ammonium-hydroxide:NADP+ oxidoreductase | 3 NADH + 5 H+ + Nitrite -> 2 H2O + 3 NAD + NH3 | cytosol | 1.6.6.-, 1.7.1.15, 1.7.1.4 | HACJB3_RS05985 or nasA | -
rxn00569_c0: Nitrite reductase (NAD(P)H) | 3 NADPH + 5 H+ + Nitrite -> 2 H2O + 3 NADP + NH3 | cytosol | 1.7.1.4 | HACJB3_RS05985 | -